Organism: Gelidibacter maritimus. Proteins placed by automatic annotation (unreviewed entries).

Sub-pathway: menaquinol from 1,4-dihydroxy-2-naphthoate
Step 1 of 2: 1,4-dihydroxy-2-naphthoate polyprenyltransferase (EC 2.5.1.74). Genes: menA (H3Z82_13160, A0A7W2M6S5)
  an all-trans-polyprenyl diphosphate + 1,4-dihydroxy-2-naphthoate + H(+) = a 2-demethylmenaquinol + CO2 + diphosphate [RHEA:26478]
Step 2 of 2: demethylmenaquinone methyltransferase (EC 2.1.1.163). Genes: ubiE (H3Z82_11545, A0A7W2M634)
  a 2-demethylmenaquinol + S-adenosyl-L-methionine = a menaquinol + S-adenosyl-L-homocysteine + H(+) [RHEA:42640]

Not placed at a step:
Member: 2-succinyl-5-enolpyruvyl-6-hydroxy-3-cyclohexene-1-carboxylic-acid synthase (EC 2.2.1.9). Genes: menD (H3Z82_13180, A0A7W2M714)
  isochorismate + 2-oxoglutarate + H(+) = 5-enolpyruvoyl-6-hydroxy-2-succinyl-cyclohex-3-ene-1-carboxylate + CO2 [RHEA:25593]
Member: 1,4-dihydroxy-2-naphthoyl-CoA synthase (EC 4.1.3.36). Genes: menB (H3Z82_13165, A0A7W2M6Q4)
  2-succinylbenzoyl-CoA + H(+) = 1,4-dihydroxy-2-naphthoyl-CoA + H2O [RHEA:26562]

Pathway: menaquinone biosynthesis (quinol/quinone metabolism) in Gelidibacter maritimus.
